Protein biosynthesis > ribosome biogenesis > large ribosomal subunit (LSU) > LSU proteome > component RPL22
Musa acuminata, MapMan bin assignment (PLAZA 5.0)

Identifier: 17.1.2.1.22
Parent bin: Protein biosynthesis > ribosome biogenesis > large ribosomal subunit (LSU) > LSU proteome

Genes assigned to this bin (6):
Ma01_g19500, Ma03_g00640, Ma05_g29420, Ma07_g03880, Ma08_g34120, Ma11_g23780
